# Citrate cycle (TCA cycle) - Cherax quadricarinatus (Australian red claw crayfish)
KEGG pathway cqd00020
Organism: Cherax quadricarinatus (Australian red claw crayfish) (Eukaryotes > Animals > other Arthropods > Crustaceans)
The steps and any description are KEGG's general ones. This genome's genes are matched to them by orthology.
Class: Metabolism > Carbohydrate metabolism

Citrate cycle, first carbon oxidation, oxaloacetate => 2-oxoglutarate (module M00010, complete in this genome):
Step 1: Oxaloacetate + Acetyl-CoA <=> Citrate. Citrate + CoA <=> Acetyl-CoA + H2O + Oxaloacetate (R00351, EC 2.3.3.1). Catalysed by citrate synthase: kdn (128691642).
Step 2: Citrate <=> Isocitrate. Citrate <=> cis-Aconitate + H2O (R01325, EC 4.2.1.3). Catalysed by aconitate hydratase: 128687167, 128698412. Then: Isocitrate <=> cis-Aconitate + H2O (R01900, EC 4.2.1.3). Catalysed by aconitate hydratase: 128687167, 128698412. Alternatively: Citrate <=> Isocitrate (R01324, EC 4.2.1.3). Catalysed by aconitate hydratase: 128687167, 128698412.
Step 3: Isocitrate => 2-Oxoglutarate. Isocitrate + NADP+ <=> Oxalosuccinate + NADPH + H+ (R01899, EC 1.1.1.42). Catalysed by isocitrate dehydrogenase: 128686932, Idh (128689377). Then: Oxalosuccinate <=> 2-Oxoglutarate + CO2 (R00268, EC 1.1.1.42). Catalysed by isocitrate dehydrogenase: 128686932, Idh. Alternatively: Isocitrate + NADP+ <=> 2-Oxoglutarate + CO2 + NADPH + H+ (R00267, EC 1.1.1.42). Catalysed by isocitrate dehydrogenase: 128686932, Idh. Alternatively: Isocitrate + NAD+ <=> 2-Oxoglutarate + CO2 + NADH + H+ (R00709, EC 1.1.1.41). Catalysed by isocitrate dehydrogenase (NAD+): 128689916, Idh3b (128695966), Idh3a (128705653).

Pyruvate oxidation, pyruvate => acetyl-CoA (module M00307, complete in this genome):
Step 1: Pyruvate + Thiamin diphosphate => 2-(alpha-Hydroxyethyl)thiamine diphosphate. Pyruvate + Thiamin diphosphate <=> 2-(alpha-Hydroxyethyl)thiamine diphosphate + CO2 (R00014, EC 1.2.4.1). Catalysed by pyruvate dehydrogenase E1 component subunit alpha: 128694712; pyruvate dehydrogenase E1 component subunit beta: Pdhb (128687466).
Step 2: 2-(alpha-Hydroxyethyl)thiamine diphosphate + Enzyme N6-(lipoyl)lysine <=> [Dihydrolipoyllysine-residue acetyltransferase] S-acetyldihydrolipoyllysine + Thiamin diphosphate (R03270, EC 1.2.4.1). Catalysed by pyruvate dehydrogenase E1 component subunit alpha: 128694712; pyruvate dehydrogenase E1 component subunit beta: Pdhb.
Step 3: [Dihydrolipoyllysine-residue acetyltransferase] S-acetyldihydrolipoyllysine <=> Acetyl-CoA + Enzyme N6-(dihydrolipoyl)lysine. Acetyl-CoA + Enzyme N6-(dihydrolipoyl)lysine <=> CoA + [Dihydrolipoyllysine-residue acetyltransferase] S-acetyldihydrolipoyllysine (R02569, EC 2.3.1.12). Catalysed by pyruvate dehydrogenase E2 component (dihydrolipoyllysine-residue acetyltransferase): muc (128698815).
Alternative to steps 1-3: Pyruvate => Acetyl-CoA. Pyruvate + CoA + NAD+ <=> Acetyl-CoA + CO2 + NADH + H+ (R00209, EC 1.2.1.104). Catalysed by pyruvate dehydrogenase E1 component subunit alpha: 128694712; pyruvate dehydrogenase E1 component subunit beta: Pdhb; dihydrolipoyl dehydrogenase: 128687368; pyruvate dehydrogenase E2 component (dihydrolipoyllysine-residue acetyltransferase): muc.
Step 4: Enzyme N6-(dihydrolipoyl)lysine <=> Enzyme N6-(lipoyl)lysine. Enzyme N6-(dihydrolipoyl)lysine + NAD+ <=> Enzyme N6-(lipoyl)lysine + NADH + H+ (R07618, EC 1.8.1.4). Catalysed by dihydrolipoyl dehydrogenase: 128687368.

Citrate cycle (TCA cycle, Krebs cycle) (module M00009, partly present):
Step 1: Acetyl-CoA + Oxaloacetate <=> Citrate. Reaction R00351 (kdn), as in step 1 of module M00010.
Step 2: Citrate <=> Isocitrate. Reaction R01325 (128687167, 128698412), as in step 2 of module M00010. Then: Reaction R01900 (128687167, 128698412), as in step 2 of module M00010. Alternatively: Reaction R01324 (128687167, 128698412), as in step 2 of module M00010.
Step 3: Isocitrate => 2-Oxoglutarate. Reaction R01899 (128686932, Idh), as in step 3 of module M00010. Then: Reaction R00268 (128686932, Idh), as in step 3 of module M00010. Alternatively: Reaction R00267 (128686932, Idh), as in step 3 of module M00010. Alternatively: Reaction R00709 (128689916, Idh3b, Idh3a), as in step 3 of module M00010.
Step 4: 2-Oxoglutarate + Enzyme N6-(lipoyl)lysine => [Dihydrolipoyllysine-residue succinyltransferase] S-succinyldihydrolipoyllysine. 2-Oxoglutarate + Thiamin diphosphate <=> 3-Carboxy-1-hydroxypropyl-ThPP + CO2 (R00621, EC 1.2.4.2). Catalysed by 2-oxoglutarate dehydrogenase E1 component: Ogdh (128701534). Then: 3-Carboxy-1-hydroxypropyl-ThPP + Enzyme N6-(lipoyl)lysine <=> [Dihydrolipoyllysine-residue succinyltransferase] S-succinyldihydrolipoyllysine + Thiamin diphosphate (R03316, EC 1.2.4.2). Catalysed by 2-oxoglutarate dehydrogenase E1 component: Ogdh. Alternatively: 2-Oxoglutarate + Enzyme N6-(lipoyl)lysine <=> [Dihydrolipoyllysine-residue succinyltransferase] S-succinyldihydrolipoyllysine + CO2 (R01700, EC 1.2.4.2). Catalysed by 2-oxoglutarate dehydrogenase E1 component: Ogdh.
Step 5: [Dihydrolipoyllysine-residue succinyltransferase] S-succinyldihydrolipoyllysine <=> Succinyl-CoA + Enzyme N6-(dihydrolipoyl)lysine. Succinyl-CoA + Enzyme N6-(dihydrolipoyl)lysine <=> CoA + [Dihydrolipoyllysine-residue succinyltransferase] S-succinyldihydrolipoyllysine (R02570, EC 2.3.1.61). Catalysed by 2-oxoglutarate dehydrogenase E2 component (dihydrolipoamide succinyltransferase): 128703619.
Step 6: Enzyme N6-(dihydrolipoyl)lysine <=> Enzyme N6-(lipoyl)lysine. Reaction R07618 (128687368), as in step 4 of module M00307.
Step 7: Succinyl-CoA <=> Succinate. GTP + Succinate + CoA <=> GDP + Orthophosphate + Succinyl-CoA (R00432, EC 6.2.1.4). Catalysed by succinyl-CoA synthetase alpha subunit: Scsalpha1 (128700641); succinyl-CoA synthetase beta subunit: ScsbetaA (128690047), ScsbetaG (128704672). Alternatively: ITP + Succinate + CoA <=> IDP + Orthophosphate + Succinyl-CoA (R00727, EC 6.2.1.4). Catalysed by succinyl-CoA synthetase alpha subunit: Scsalpha1; succinyl-CoA synthetase beta subunit: ScsbetaA, ScsbetaG.
Step 8: Succinate <=> Fumarate. Quinone + Succinate <=> Hydroquinone + Fumarate (R02164, EC 1.3.5.1). Catalysed by succinate dehydrogenase (ubiquinone) flavoprotein subunit: SdhA (128700281); succinate dehydrogenase (ubiquinone) iron-sulfur subunit: 128703370; succinate dehydrogenase (ubiquinone) membrane anchor subunit: SdhD (128701369).
Step 9: Fumarate <=> (S)-Malate. (S)-Malate <=> Fumarate + H2O (R01082, EC 4.2.1.2). Catalysed by fumarate hydratase, class II: 128686217.
Step 10: (S)-Malate <=> Oxaloacetate. (S)-Malate + NAD+ <=> Oxaloacetate + NADH + H+ (R00342, EC 1.1.1.37). Catalysed by malate dehydrogenase: Mdh1 (128684313); malate dehydrogenase: Mdh2 (128697786).

Further reactions:
Acetyl-CoA + Oxaloacetate <=> Citrate. ATP + Citrate + CoA <=> ADP + Orthophosphate + Acetyl-CoA + Oxaloacetate (R00352, EC 2.3.3.8). Catalysed by ATP citrate (pro-S)-lyase: ATPCL (128686765).
Oxaloacetate => Phosphoenolpyruvate. GTP + Oxaloacetate <=> GDP + Phosphoenolpyruvate + CO2 (R00431, EC 4.1.1.32). Catalysed by phosphoenolpyruvate carboxykinase (GTP): 128702684, 128702685, 128702687, 138855060.
Oxaloacetate => Phosphoenolpyruvate. ITP + Oxaloacetate <=> IDP + Phosphoenolpyruvate + CO2 (R00726, EC 4.1.1.32). Catalysed by phosphoenolpyruvate carboxykinase (GTP): 128702684, 128702685, 128702687, 138855060.
Pyruvate => Oxaloacetate. ATP + Pyruvate + HCO3- <=> ADP + Orthophosphate + Oxaloacetate (R00344, EC 6.4.1.1). Catalysed by pyruvate carboxylase: PCB (128686107).

Other genes on the map:
128685378: pyruvate dehydrogenase protein X component isoform X1 [K13997]
138854543: pyruvate dehydrogenase protein X component-like [K13997]

Modules complete in this genome:
Citrate cycle, first carbon oxidation, oxaloacetate => 2-oxoglutarate (M00010)
Gluconeogenesis, oxaloacetate => fructose-6P (M00003)
Pyruvate oxidation, pyruvate => acetyl-CoA (M00307)
